(R)-pantothenate biosynthesis in Pseudothauera rhizosphaerae

Class: Cofactor biosynthesis. Proteins placed by automatic annotation (unreviewed entries).

Sub-pathway: (R)-pantoate from 3-methyl-2-oxobutanoate
Step 1 of 2: 3-methyl-2-oxobutanoate hydroxymethyltransferase (EC 2.1.2.11). Genes: panB (E6O51_20810, A0A4S4A9X3)
  (6R)-5,10-methylene-5,6,7,8-tetrahydrofolate + 3-methyl-2-oxobutanoate + H2O = 2-dehydropantoate + (6S)-5,6,7,8-tetrahydrofolate [RHEA:11824]
Step 2 of 2: 2-dehydropantoate 2-reductase (EC 1.1.1.169). Genes: E6O51_01150 (A0A4S4AYL5)
  (R)-pantoate + NADP(+) = 2-dehydropantoate + NADPH + H(+) [RHEA:16233]

Sub-pathway: (R)-pantothenate from (R)-pantoate and beta-alanine
Step 1 of 1: pantoate--beta-alanine ligase (AMP-forming) (EC 6.3.2.1). Genes: panC (E6O51_20815, A0A4S4A954)
  (R)-pantoate + beta-alanine + ATP = (R)-pantothenate + AMP + diphosphate + H(+) [RHEA:10912]
